Organism: Tautonia plasticadhaerens. Proteins placed by automatic annotation (unreviewed entries).

Member: methylisocitrate lyase (EC 4.1.3.30). Genes: bcpA (ElP_54080, A0A518H9D9)
  (2S,3R)-3-hydroxybutane-1,2,3-tricarboxylate = pyruvate + succinate [RHEA:16809]

Pathway: propanoate degradation (organic acid metabolism) in Tautonia plasticadhaerens.
